Organism: Mus musculus (translated from human by orthology)
Evidence: text mining, prediction, high-throughput screens or automatic expansion of pathway diagrams; not curated as such by hand

Text-mined or predicted regulation:
1. Nr1i2 (Nuclear receptor subfamily 1 group I member 2) induces transcription of [this gene product] [ExTRI; PMID 19010908]
2. Transcription factors without a cited paper, each regulates transcription of [this gene product]: Ctcf, E2f1, Fos, Foxa1 [PAZAR, DoRothEA confidence D]

Target: Slco1a5
Identifier: A0A0G2JDD1